Organism: Nadsonia fulvescens var. elongata DSM 6958. Proteins placed by automatic annotation (unreviewed entries).

Sub-pathway: glutathione from L-cysteine and L-glutamate
Step 2 of 2: glutathione synthase (EC 6.3.2.3). Genes: NADFUDRAFT_84002 (A0A1E3PEV2)
  gamma-L-glutamyl-L-cysteine + glycine + ATP = glutathione + ADP + phosphate + H(+) [RHEA:13557]

Not placed at a step:
Other members. Genes: NADFUDRAFT_53751 (A0A1E3PCG0)

Pathway: glutathione biosynthesis (sulfur metabolism) in Nadsonia fulvescens var. elongata DSM 6958.
